# C5-Branched dibasic acid metabolism - Alloacidobacterium dinghuense
KEGG pathway adin00660
Organism: Alloacidobacterium dinghuense (Prokaryotes > Bacteria > Acidobacteriota > Alloacidobacterium)
Projected from a reference pathway through KEGG orthologs, so not all of it need apply to this organism.
Class: Metabolism > Carbohydrate metabolism

Isoleucine biosynthesis, pyruvate => 2-oxobutanoate (module M00535, partly present)
1) Pyruvate => (R)-2-Methylmalate. Reaction R07399. No gene is listed for this step.
2) (R)-2-Methylmalate <=> 2-Methylmaleate. (R)-2-Methylmalate <=> 2-Methylmaleate + H2O (R03896, EC 4.2.1.35). Catalysed by 3-isopropylmalate/(R)-2-methylmalate dehydratase large subunit: leuC (H7849_00865); 3-isopropylmalate/(R)-2-methylmalate dehydratase small subunit: leuD (H7849_00860).
3) 2-Methylmaleate <=> D-erythro-3-Methylmalate. 2-Methylmaleate + H2O <=> D-erythro-3-Methylmalate (R03898, EC 4.2.1.35). Catalysed by 3-isopropylmalate/(R)-2-methylmalate dehydratase large subunit: leuC; 3-isopropylmalate/(R)-2-methylmalate dehydratase small subunit: leuD.
4) D-erythro-3-Methylmalate <=> 2-Oxobutanoate. 2-Oxobutanoate + CO2 + NADH + H+ <=> D-erythro-3-Methylmalate + NAD+ (R00994, EC 1.1.1.85). Catalysed by 3-isopropylmalate dehydrogenase: leuB (H7849_00870).

Further reactions
  Pyruvate => Parapyruvate. Parapyruvate <=> 2 Pyruvate (R00008, EC 4.1.3.17). Catalysed by 4-hydroxy-4-methyl-2-oxoglutarate aldolase: H7849_15715.
  Pyruvate => (S)-2-Acetolactate. (S)-2-Acetolactate + CO2 <=> 2 Pyruvate (R00226, EC 2.2.1.6). Catalysed by acetolactate synthase I/II/III large subunit: ilvB (H7849_00850); acetolactate synthase I/III small subunit: ilvN (H7849_00845).
  Itaconate <=> Itaconyl-CoA. ATP + Itaconate + CoA <=> ADP + Orthophosphate + Itaconyl-CoA (R02404, EC 6.2.1.5). Catalysed by succinyl-CoA synthetase alpha subunit: sucD (H7849_24485); succinyl-CoA synthetase beta subunit: sucC (H7849_24480).
